L-kynurenine degradation in Hydrogenophaga crocea

Class: Amino-acid degradation. Proteins placed by automatic annotation (unreviewed entries).

Sub-pathway: L-alanine and anthranilate from L-kynurenine
Step 1 of 1: kynureninase (EC 3.7.1.3). Genes: kynU (G9Q37_02310, A0A6G8ICY8)
  3-hydroxy-L-kynurenine + H2O = 3-hydroxyanthranilate + L-alanine + H(+) [RHEA:25143]
  L-kynurenine + H2O = anthranilate + L-alanine + H(+) [RHEA:16813]
